Organism: Diceros bicornis minor. Proteins placed by automatic annotation (unreviewed entries).

Other members. Genes: HPG69_003836 (A0A7J7EUT3)

Pathway: dTTP biosynthesis (pyrimidine metabolism) in Diceros bicornis minor.
